EMBL GEMs Gordonia bronchialis DSM 43247: Glycine and Serine Metabolism
Organism: Gordonia bronchialis DSM 43247
8 reactions and 10 genes.
The model file names no subsystems; reactions are grouped by the subsystem or pathway that their identifiers have in BiGG, VMH, KEGG or MetaCyc, so a group may be only a fragment of its pathway.

1. D-serine dehydrogenase (DSERDHr)
   Nicotinamide adenine dinucleotide phosphate + D-Serine ⇌ 2-Aminomalonate semialdehyde + H+ + Nicotinamide adenine dinucleotide phosphate - reduced  (cytosol)
   Genes: WP_012832699.1

2. L-serine dehydrogenase (LSERDHr), EC 1.1.1.276
   Nicotinamide adenine dinucleotide phosphate + L-Serine ⇌ 2-Aminomalonate semialdehyde + H+ + Nicotinamide adenine dinucleotide phosphate - reduced  (cytosol)
   Genes: WP_012832699.1

3. Phosphoglycerate dehydrogenase (PGCD), EC 1.1.1.95
   3-Phospho-D-glycerate + Nicotinamide adenine dinucleotide → 3-Phosphohydroxypyruvate + H+ + Nicotinamide adenine dinucleotide - reduced  (cytosol)
   Genes: WP_012834946.1 or WP_083775712.1

4. Phosphoserine transaminase (PSERT), EC 2.6.1.52
   3-Phosphohydroxypyruvate + L-Glutamate → 2-Oxoglutarate + O-Phospho-L-serine  (cytosol)
   Genes: WP_012833126.1

5. Phosphoserine phosphatase (L-serine) (PSP_L), EC 3.1.3.3
   H2O + O-Phospho-L-serine → Phosphate + L-Serine  (cytosol)
   Genes: WP_012835000.1 or WP_085950394.1

6. Glycine hydroxymethyltransferase, reversible (GHMT2r), EC 2.1.2.1
   L-Serine + 5,6,7,8-Tetrahydrofolate ⇌ Glycine + H2O + 5,10-Methylenetetrahydrofolate  (cytosol)
   Genes: WP_012833500.1 or WP_012833724.1

7. L-serine deaminase (SERD_L), EC 4.3.1.19
   L-Serine → Ammonium + Pyruvate  (cytosol)
   Genes: WP_012833458.1 or WP_012833578.1

8. L-threonine dehydrogenase (THRD), EC 1.1.1.103
   Nicotinamide adenine dinucleotide + L-Threonine → L-2-Amino-3-oxobutanoate + H+ + Nicotinamide adenine dinucleotide - reduced  (cytosol)